A KEGG organism pathway
Organism: Algimonas porphyrae (Prokaryotes > Bacteria > Alphaproteobacteria > Algimonas)
The steps and any description are KEGG's general ones. This genome's genes are matched to them by orthology.
Only part of this genome's gene assignments is listed here.

## Reaction sequence 1
Step 1: D-Fructose 6-phosphate + D-Glyceraldehyde 3-phosphate <=> D-Erythrose 4-phosphate + D-Xylulose 5-phosphate (R01067, EC 2.2.1.1). Catalysed by transketolase: tkt (AB6B39_09555).
Step 2: D-Erythrose 4-phosphate + D-Fructose 6-phosphate <=> Sedoheptulose 7-phosphate + D-Glyceraldehyde 3-phosphate. Sedoheptulose 7-phosphate + D-Glyceraldehyde 3-phosphate <=> D-Erythrose 4-phosphate + D-Fructose 6-phosphate (R08575, EC 2.2.1.2). Catalysed by transaldolase: fsa (AB6B39_12010).
Step 3: Sedoheptulose 7-phosphate + D-Glyceraldehyde 3-phosphate <=> D-Ribose 5-phosphate + D-Xylulose 5-phosphate (R01641, EC 2.2.1.1). Catalysed by transketolase: tkt.
Step 4: D-Xylulose 5-phosphate <=> D-Ribulose 5-phosphate. D-Ribulose 5-phosphate <=> D-Xylulose 5-phosphate (R01529, EC 5.1.3.1). Catalysed by ribulose-phosphate 3-epimerase: rpe (AB6B39_00620).
Step 5: D-Ribulose 5-phosphate <=> D-Ribose 5-phosphate. D-Ribose 5-phosphate <=> D-Ribulose 5-phosphate (R01056, EC 5.3.1.6). Catalysed by ribose 5-phosphate isomerase A: rpiA (AB6B39_09015).

## Reaction sequence 2
Step 1: beta-D-Glucose 6-phosphate => D-Glucono-1,5-lactone 6-phosphate. beta-D-Glucose 6-phosphate + NADP+ <=> D-Glucono-1,5-lactone 6-phosphate + NADPH + H+ (R02736, EC 1.1.1.363, 1.1.1.49). Catalysed by glucose-6-phosphate 1-dehydrogenase: zwf (AB6B39_08595).
Step 2: D-Glucono-1,5-lactone 6-phosphate => 6-Phospho-D-gluconate. D-Glucono-1,5-lactone 6-phosphate + H2O <=> 6-Phospho-D-gluconate (R02035, EC 3.1.1.31). Catalysed by 6-phosphogluconolactonase: pgl (AB6B39_08600).
Step 3: 6-Phospho-D-gluconate => 2-Dehydro-3-deoxy-6-phospho-D-gluconate. 6-Phospho-D-gluconate <=> 2-Dehydro-3-deoxy-6-phospho-D-gluconate + H2O (R02036, EC 4.2.1.12). Catalysed by phosphogluconate dehydratase: edd (AB6B39_08605).
Step 4: 2-Dehydro-3-deoxy-6-phospho-D-gluconate <=> D-Glyceraldehyde 3-phosphate + Pyruvate (R05605, EC 4.1.2.14). Catalysed by 2-dehydro-3-deoxyphosphogluconate aldolase / (4S)-4-hydroxy-2-oxoglutarate aldolase: eda (AB6B39_08585).

## Reaction sequence 3 (genes listed for only part of it)
Step 1: beta-D-Glucose 6-phosphate => D-Glucono-1,5-lactone 6-phosphate. Reaction R02736 (zwf), as in step 1 of reaction sequence 2. Alternatively: beta-D-Glucose 6-phosphate + NAD+ <=> D-Glucono-1,5-lactone 6-phosphate + NADH + H+ (R10907, EC 1.1.1.363). Catalysed by glucose-6-phosphate 1-dehydrogenase: zwf.
Step 2: D-Glucono-1,5-lactone 6-phosphate => 6-Phospho-D-gluconate. Reaction R02035 (pgl), as in step 2 of reaction sequence 2.
Step 3: 6-Phospho-D-gluconate => D-Ribulose 5-phosphate. Reaction R01528 or R10221.
Step 4: D-Ribulose 5-phosphate <=> D-Xylulose 5-phosphate. Reaction R01529 (rpe), as in step 4 of reaction sequence 1.
Step 5: From the product of step 3: D-Ribulose 5-phosphate <=> D-Ribose 5-phosphate. Reaction R01056 (rpiA), as in step 5 of reaction sequence 1.
Step 6: D-Ribose 5-phosphate + D-Xylulose 5-phosphate <=> Sedoheptulose 7-phosphate + D-Glyceraldehyde 3-phosphate. Reaction R01641 (tkt), as in step 3 of reaction sequence 1.
Step 7: Sedoheptulose 7-phosphate + D-Glyceraldehyde 3-phosphate <=> D-Erythrose 4-phosphate + D-Fructose 6-phosphate. Reaction R08575 (fsa), as in step 2 of reaction sequence 1.
Step 8: D-Erythrose 4-phosphate + D-Xylulose 5-phosphate <=> D-Fructose 6-phosphate + D-Glyceraldehyde 3-phosphate. Reaction R01067 (tkt), as in step 1 of reaction sequence 1.
Step 9: D-Fructose 6-phosphate <=> alpha-D-Glucose 6-phosphate. alpha-D-Glucose 6-phosphate <=> D-Fructose 6-phosphate (R13199, EC 5.3.1.9). Catalysed by glucose-6-phosphate isomerase: pgi (AB6B39_15110).
Step 10: alpha-D-Glucose 6-phosphate <=> beta-D-Glucose 6-phosphate (R02739, EC 5.3.1.9). Catalysed by glucose-6-phosphate isomerase: pgi.

## Further reactions
- D-Fructose 1,6-bisphosphate <=> D-Glyceraldehyde 3-phosphate. D-Fructose 1,6-bisphosphate <=> Glycerone phosphate + D-Glyceraldehyde 3-phosphate (R01068, EC 4.1.2.13). Catalysed by fructose-bisphosphate aldolase, class I: AB6B39_02905.
- D-Fructose 1,6-bisphosphate => D-Fructose 6-phosphate. D-Fructose 1,6-bisphosphate + H2O <=> D-Fructose 6-phosphate + Orthophosphate (R00762, EC 3.1.3.11). Catalysed by fructose-1,6-bisphosphatase II / sedoheptulose-1,7-bisphosphatase: glpX (AB6B39_09250).
- alpha-D-Glucose 6-phosphate <=> beta-D-Fructose 6-phosphate (R02740, EC 5.3.1.9). Catalysed by glucose-6-phosphate isomerase: pgi.
- beta-D-Glucose <=> D-Glucono-1,5-lactone. beta-D-Glucose + NAD+ <=> D-Glucono-1,5-lactone + NADH + H+ (R01520, EC 1.1.1.47). Catalysed by glucose 1-dehydrogenase: AB6B39_13715.
- beta-D-Glucose <=> D-Glucono-1,5-lactone. beta-D-Glucose + NADP+ <=> D-Glucono-1,5-lactone + NADPH + H+ (R01521, EC 1.1.1.47). Catalysed by glucose 1-dehydrogenase: AB6B39_13715.

This pathway is Pentose phosphate pathway - Algimonas porphyrae.
KEGG pathway apop00030
Class: Metabolism > Carbohydrate metabolism

The pentose phosphate pathway is a process of glucose turnover that produces NADPH as reducing equivalents and pentoses as essential parts of nucleotides. There are two different phases in the pathway. One is irreversible oxidative phase in which glucose-6P is converted to ribulose-5P by oxidative decarboxylation, and NADPH is generated. The other is reversible non-oxidative phase in which phosphorylated sugars are interconverted to generate xylulose-5P, ribulose-5P, and ribose-5P. Phosphoribosyl pyrophosphate (PRPP) formed from ribose-5P is an activated compound used in the biosynthesis of histidine and purine/pyrimidine nucleotides. This pathway map also shows the Entner-Doudoroff pathway where 6-P-gluconate is dehydrated and then cleaved into pyruvate and glyceraldehyde-3P.

## Modules complete in this genome
- Pentose phosphate pathway, non-oxidative phase, fructose-6P => ribose-5P (M00007)
- Entner-Doudoroff pathway, glucose-6P => glyceraldehyde-3P + pyruvate (M00008)
